Pathway: Proteasome - Xenopus laevis (African clawed frog)
KEGG pathway xla03050
Organism: Xenopus laevis (African clawed frog) (Eukaryotes > Animals > Amphibians > Anura)
Derived from the reference map by orthology, which does not show that the pathway is active here.
Class: Genetic Information Processing > Folding, sorting and degradation

The proteasome is a protein-destroying apparatus involved in many essential cellular functions, such as regulation of cell cycle, cell differentiation, signal transduction pathways, antigen processing for appropriate immune responses, stress signaling, inflammatory responses, and apoptosis. It is capable of degrading a variety of cellular proteins in a rapid and timely fashion and most substrate proteins are modified by ubiquitin before their degradation by the proteasome. The proteasome is a large protein complex consisting of a proteolytic core called the 20S particle and ancillary factors that regulate its activity in various ways. The most common form is the 26S proteasome containing one 20S core particle and two 19S regulatory particles that enable the proteasome to degrade ubiquitinated proteins by an ATP-dependent mechanism. Another form is the immunoproteasome containing two 11S regulatory particles, PA28 alpha and PA28 beta, which are induced by interferon gamma under the conditions of intensified immune response. Other regulatory particles include PA28 gamma and PA200. Although PA28 gamma also belongs to a family of activators of the 20S proteasome, it is localized within the nucleus and forms a homoheptamer. PA28 gamma has been implicated in the regulation of cell cycle progression and apoptosis. PA200 has been identified as a large nuclear protein that stimulates proteasomal hydrolysis of peptides.

Genes
psmb5.L (100127332): proteasome subunit beta type-5 [K02737; EC 3.4.25.1]
ifng.L (101027283): interferon gamma [K04687]
psmb11.L (108695578): proteasome subunit beta type-11 [K11598; EC 3.4.25.1]
psmc4.S (108697905): 26S proteasome regulatory subunit 6B isoform X1 [K03063]
psmb7.L (108698232): proteasome subunit beta type-7 [K02739; EC 3.4.25.1]
psmd4.L (108699472): 26S proteasome non-ATPase regulatory subunit 4 isoform X1 [K03029]
psmc1.S (108699827): 26S proteasome regulatory subunit 4 [K03062]
psmb4.S (108700438): proteasome subunit beta type-4-like [K02736; EC 3.4.25.1]
psmb7.2.S (108700669): proteasome subunit beta type-7 [K02739; EC 3.4.25.1]
psmd3.L (108700770): 26S proteasome non-ATPase regulatory subunit 3 [K03033]
psmd11.L (108700846): 26S proteasome non-ATPase regulatory subunit 11 [K03036]
psmd11.S (108702548): 26S proteasome non-ATPase regulatory subunit 11 [K03036]
psma5.L (108704550): proteasome subunit alpha type-5 isoform X1 [K02729; EC 3.4.25.1]
psme2.S (108707010): proteasome activator subunit 2 (PA28 beta) [K06697]
psmb5.S (108707030): proteasome subunit beta type-5 [K02737; EC 3.4.25.1]
ifng.S (108712369): interferon gamma [K04687]
108714427: proteasome activator subunit 2 (PA28 beta) [K06697]
psmd7.S (108715424): 26S proteasome non-ATPase regulatory subunit 7 [K03038]
pomp.L (108718708): proteasome maturation protein [K11599]
sem1.L (108718846): 26S proteasome complex subunit SEM1 [K10881]
psma2.S (108720001): proteasome subunit alpha type-2 [K02726; EC 3.4.25.1]
psmb1.L (121393661): proteasome subunit beta type-1-B-like [K02732; EC 3.4.25.1]
121396601: 26S proteasome regulatory subunit T3 [K03063]
psmb9.S (378667): proteasome subunit beta 9 S homeolog [K02741; EC 3.4.25.1]
psmd9.S (379096): proteasome 26S subunit, non-ATPase 9 S homeolog [K06693]
adrm1.L (379281): proteasomal ubiquitin receptor ADRM1-B [K06691]
psmc3.S (379370): 26S proteasome regulatory subunit 6A-B [K03065]
psmb7.2.L (379551): proteasome subunit beta 7 L homeolog [K02739; EC 3.4.25.1]
psma3.S (379676): uncharacterized protein LOC379676 [K02727; EC 3.4.25.1]
psma3.L (379935): proteasome subunit alpha 3 L homeolog [K02727; EC 3.4.25.1]
psmc3.L (379941): 26S proteasome regulatory subunit 6A-A [K03065]
psmb1.S (380127): proteasome beta 1 subunit [K02732; EC 3.4.25.1]
psmd6.L (380154): proteasome 26S subunit, non-ATPase 6 L homeolog [K03037]
psmc1.L (380240): proteasome 26S subunit, ATPase 1 L homeolog [K03062]
psma4.S (380382): proteasome alpha 4 subunit [K02728; EC 3.4.25.1]
psmd14.S (380423): proteasome 26S subunit, non-ATPase 14 [K03030]
psmb4.L (380584): proteasome subunit beta type-4 [K02736; EC 3.4.25.1]
psma7.L (394357): proteasome subunit alpha type-7-A [K02731; EC 3.4.25.1]
psmb6.L (397716): proteasome subunit beta 6 L homeolog [K02738; EC 3.4.25.1]
adrm1.S (397797): proteasomal ubiquitin receptor ADRM1-A [K06691]
psmc5.S (397968): 26S proteasome regulatory subunit 8 [K03066]
psmd2.L (398371): proteasome 26S subunit ubiquitin receptor, non-ATPase 2 L homeolog [K03028]
psmc4.L (398853): proteasome 26S ATPase subunit 4 isoform 1 [K03063]
psma7.S (399109): proteasome subunit alpha type-7-B [K02731; EC 3.4.25.1]
psmc6.L (399244): 26S proteasome regulatory subunit 10B [K03064]
psmd12.S (399245): proteasome 26S subunit, non-ATPase 12 S homeolog [K03035]
psma2.L (399279): proteasome subunit alpha type-2 [K02726; EC 3.4.25.1]
psmc2.L (399327): 26S proteasome regulatory subunit 7 [K03061]
psmb3.L (399377): proteasome subunit beta type-3 [K02735; EC 3.4.25.1]
psmd4.S (399421): proteasome 26S subunit ubiquitin receptor, non-ATPase 4 S homeolog [K03029]
psmb8.L (399439): proteasome subunit beta 8 L homeolog [K02740; EC 3.4.25.1]
psmd2.S (414588): proteasome 26S subunit ubiquitin receptor, non-ATPase 2 S homeolog [K03028]
psme3.L (414608): proteasome activator subunit 3 L homeolog [K06698]
psmd8.S (414691): LOW QUALITY PROTEIN: 26S proteasome non-ATPase regulatory subunit 8 [K03031]
psmd8.L (414721): proteasome 26S non-ATPase subunit 8 a [K03031]
pomp.S (414726): proteasome maturation protein S homeolog [K11599]
psmb2.S (431796): uncharacterized protein LOC431796 [K02734; EC 3.4.25.1]
psme4.L (431915): proteasome activator complex subunit 4 [K06699]
psmd12.L (431923): uncharacterized protein LOC431923 [K03035]
psmc5.L (443908): proteasome 26S subunit, ATPase 5 L homeolog [K03066]
psmb2.L (443966): proteasome subunit beta 2 L homeolog [K02734; EC 3.4.25.1]
psme1.S (444210): proteasome activator subunit 1 S homeolog [K06696]
psma5.S (444215): proteasome subunit alpha 5 S homeolog [K02729; EC 3.4.25.1]
psmd14.L (444285): proteasome 26S subunit, non-ATPase 14 L homeolog [K03030]
psmd3.S (444384): proteasome 26S subunit, non-ATPase 3 S homeolog [K03033]
psme2.L (444643): proteasome activator subunit 2 L homeolog [K06697]
psmd9.L (444742): proteasome 26S subunit, non-ATPase 9 L homeolog [K06693]
psmd1.L (446265): proteasome 26S subunit, non-ATPase 1 L homeolog [K03032]
psma6.L (446620): proteasome alpha 6 subunit [K02730; EC 3.4.25.1]
psma1.S (446975): proteasome subunit alpha type-1 [K02725; EC 3.4.25.1]
sem1.S (447126): split hand/foot malformation (ectrodactyly) type 1 [K10881]
psmb7.S (447359): proteasome subunit beta type-7 [K02739; EC 3.4.25.1]
psmd7.L (447547): proteasome 26S subunit, non-ATPase 7 L homeolog [K03038]
psmd13.S (447560): proteasome 26S subunit, non-ATPase 13 S homeolog [K03039]
psme1.L (494646): proteasome activator subunit 1 L homeolog [K06696]
psme3.S (494719): proteasome activator complex subunit 3 isoform X1 [K06698]
psmf1.L (495127): uncharacterized protein LOC495127 [K06700]
psmd6.S (495148): proteasome 26S subunit, non-ATPase 6 S homeolog [K03037]
psma6.S (495277): uncharacterized protein LOC495277 [K02730; EC 3.4.25.1]
psmb3.S (496005): proteasome subunit beta 3 S homeolog [K02735; EC 3.4.25.1]
psmd1.S (734707): proteasome 26S subunit, non-ATPase 1 S homeolog [K03032]
psmb6.S (734745): uncharacterized protein LOC734745 [K02738; EC 3.4.25.1]
psma4.L (734876): uncharacterized protein LOC734876 [K02728; EC 3.4.25.1]
psma1.L (735073): proteasome subunit alpha 1 L homeolog [K02725; EC 3.4.25.1]
psmc2.S (779020): 26S proteasome regulatory subunit 7-like [K03061]
psmc6.S (779382): proteasome 26S subunit, ATPase 6 S homeolog [K03064]

Related pathways
Ubiquitin mediated proteolysis

References
Hirano Y et al. Large- and small-scale purification of mammalian 26S proteasomes. Methods Enzymol 399:227-40 (2005) doi:10.1016/S0076-6879(05)99015-0
Saeki Y and Tanaka K. Cell biology: two hands for degradation. Nature 453:460-1 (2008) doi:10.1038/453460a
Smith DM et al. Proteasomes and their associated ATPases: a destructive combination. J Struct Biol 156:72-83 (2006) doi:10.1016/j.jsb.2006.04.012
Strehl B et al. Interferon-gamma, the functional plasticity of the ubiquitin-proteasome system, and MHC class I antigen processing. Immunol Rev 207:19-30 (2005) doi:10.1111/j.0105-2896.2005.00308.x
Darwin KH. Prokaryotic ubiquitin-like protein (Pup), proteasomes and pathogenesis. Nat Rev Microbiol 7:485-91 (2009) doi:10.1038/nrmicro2148
Tomko RJ Jr and Hochstrasser M. Molecular architecture and assembly of the eukaryotic proteasome. Annu Rev Biochem 82:415-45 (2013) doi:10.1146/annurev-biochem-060410-150257
Budenholzer L et al. Proteasome Structure and Assembly. J Mol Biol 429:3500-3524 (2017) doi:10.1016/j.jmb.2017.05.027
Cloos J et al. (Immuno)proteasomes as therapeutic target in acute leukemia. Cancer Metastasis Rev 36:599-615 (2017) doi:10.1007/s10555-017-9699-4
Sakata E et al. Localization of the proteasomal ubiquitin receptors Rpn10 and Rpn13 by electron cryomicroscopy. Proc Natl Acad Sci U S A 109:1479-84 (2012) doi:10.1073/pnas.1119394109
